Dimethylallyl diphosphate biosynthesis in Natronorubrum halalkaliphilum

Class: Isoprenoid biosynthesis. Proteins placed by automatic annotation (unreviewed entries).

Other members. Genes: GS429_15650 (A0A6B0VQK5)
